One subsystem of EMBL GEMs Hellea balneolensis DSM 19091, a genome-scale metabolic model of Hellea balneolensis DSM 19091: 11 reactions and 9 genes.
The model file names no subsystems; reactions are grouped by the subsystem or pathway that their identifiers have in BiGG, VMH, KEGG or MetaCyc, so a group may be only a fragment of its pathway.

- D-Arabinose 5-phosphate + H2O + Phosphoenolpyruvate → 3-Deoxy-D-manno-octulosonate 8-phosphate + Phosphate in the cytosol. 3-deoxy -D-manno-octulosonic -acid 8-phosphate synthase (EC 2.5.1.55), encoded by WP_026940565.1.
- H2O + 3-Deoxy-D-manno-octulosonate 8-phosphate → 3-Deoxy-D-manno-2-octulosonate + Phosphate in the cytosol. 3-deoxy-manno-octulosonate-8-phosphatase (EC 3.1.3.45), no gene assigned.
- CTP + 3-Deoxy-D-manno-2-octulosonate → CMP-3-deoxy-D-manno-octulosonate + Diphosphate in the cytosol. 3-deoxy-manno-octulosonate cytidylyltransferase (EC 2.7.7.38), encoded by WP_034387375.1.
- CMP-3-deoxy-D-manno-octulosonate + 2,3,2'3'-Tetrakis(beta-hydroxymyristoyl)-D-glucosaminyl-1,6-beta-D-glucosamine 1,4'-bisphosphate → CMP + H+ + KDO-lipid IV(A) in the cytosol. 3-deoxy-D-manno-octulosonic acid transferase (EC 2.4.99.12), encoded by WP_026940737.1.
- CMP-3-deoxy-D-manno-octulosonate + KDO-lipid IV(A) → CMP + H+ + KDO(2)-lipid IV(A) in the cytosol. 3-deoxy-D-manno-octulosonic acid transferase (EC 2.4.99.13), encoded by WP_026940737.1.
- (R)-3-Hydroxytetradecanoyl-[acyl-carrier protein] + UDP-N-acetyl-D-glucosamine ⇌ Acyl carrier protein + UDP-3-O-(3-hydroxytetradecanoyl)-N-acetylglucosamine in the cytosol. UDP-N-acetylglucosamine acyltransferase (EC 2.3.1.129), encoded by WP_026942103.1 or (WP_026940818.1 and WP_026942103.1).
- H2O + UDP-3-O-(3-hydroxytetradecanoyl)-N-acetylglucosamine → Acetate + UDP-3-O-(3-hydroxytetradecanoyl)-D-glucosamine in the cytosol. UDP-3-O-acetylglucosamine deacetylase (EC 3.5.1.108), encoded by WP_034387136.1.
- (R)-3-Hydroxytetradecanoyl-[acyl-carrier protein] + UDP-3-O-(3-hydroxytetradecanoyl)-D-glucosamine → Acyl carrier protein + H+ + UDP-2,3-bis(3-hydroxytetradecanoyl)glucosamine in the cytosol. UDP-3-O-(3-hydroxymyristoyl)glucosamine acyltransferase (EC 2.3.1.191), encoded by WP_026942101.1.
- 2,3-Bis(3-hydroxytetradecanoyl)-beta-D-glucosaminyl 1-phosphate + UDP-2,3-bis(3-hydroxytetradecanoyl)glucosamine → H+ + Lipid A Disaccharide + UDP in the cytosol. Lipid A disaccaride synthase (EC 2.4.1.182), encoded by WP_026942105.1.
- ATP + Lipid A Disaccharide → ADP + H+ + 2,3,2'3'-Tetrakis(beta-hydroxymyristoyl)-D-glucosaminyl-1,6-beta-D-glucosamine 1,4'-bisphosphate in the cytosol. Tetraacyldisaccharide 4'kinase (EC 2.7.1.130), encoded by WP_034387042.1.
- H2O + UDP-2,3-bis(3-hydroxytetradecanoyl)glucosamine → 2 H+ + 2,3-Bis(3-hydroxytetradecanoyl)-beta-D-glucosaminyl 1-phosphate + UMP in the cytosol. UDP-sugar hydrolase (EC 3.6.1.54), no gene assigned.

Subsystem: Lipopolysaccharide Biosynthesis / Recycling